Glycerophospholipid metabolism in Intrasporangium chromatireducens Q5-1

Class: Membrane lipid metabolism. Proteins placed by automatic annotation (unreviewed entries).

Member: glycerol-3-phosphate dehydrogenase [NAD(P)(+)] (EC 1.1.1.94); glycerol-3-phosphate dehydrogenase (NAD(+)) (EC 1.1.1.8). Genes: gpsA (N864_10075, W9GF50)
  sn-glycerol 3-phosphate + NAD(+) = dihydroxyacetone phosphate + NADH + H(+) [RHEA:11092]
  sn-glycerol 3-phosphate + NADP(+) = dihydroxyacetone phosphate + NADPH + H(+) [RHEA:11096]
